Regulon: BEH2 targets
Species: Arabidopsis thaliana
Database: PlantRegMap
Transcription factor gene: AT4G36780
Family: BES1
Product: BES1/BZR1 homolog 2
Method: promoter motif matches that lie in conserved elements or pass the FunTFBS conservation filter

Targets with a functional binding site (FunTFBS) (133):
ABCD1, ABI5, AT1G07985, AT1G12250, AT1G12630, AT1G24320, AT1G24330, AT1G27700, AT1G31410, AT1G32760, AT1G33350, AT1G33360, AT1G47970, AT1G48830, AT1G48840, AT1G50000, AT1G52710, AT1G53163, AT1G64140, AT1G64142, AT1G67300, AT1G69460, AT1G69470, AT1G72020, AT1G72030,
AT1G72210, AT1G73480, AT1G75060, AT2G03040, AT2G28490, AT2G34186, AT2G35820, AT2G36030, AT2G37478, AT2G37480, AT2G38660, AT2G38820, AT2G38905, AT2G42560, AT2G43140, AT3G03626, AT3G05500, AT3G06760, AT3G06868, AT3G07250, AT3G08840, AT3G12010, AT3G12012, AT3G15640, AT3G26910,
AT3G27809, AT3G48070, AT3G50751, AT3G55780, AT3G57880, AT3G59490, AT3G59500, AT3G60730, AT4G02360, AT4G12840, AT4G12850, AT4G16490, AT4G16660, AT4G16970, AT4G18950, AT4G24200, AT4G26910, AT4G29420, AT4G33540, AT4G33890, AT4G33980, AT4G38060, AT5G03140, AT5G07810, AT5G10070,
AT5G10080, AT5G18190, AT5G18200, AT5G21960, AT5G26680, AT5G49100, AT5G57785, AT5G60930, AT5G60940, BAT5, BEH2, CBF4, CBL1, cPT1, CYTC-2, DES-1-LIKE, DIP2, ERF-1, ERF2, ESE1, FEI1, FEI2, GAUT7, HDA08, HMGB4,
ITPK1, JAZ7, JKD, KUP5, MBD11, MTM1, NAC102, NET3C, NF-YC10, OPT3, PDH-E1 BETA, PDS1, PEI1, PID, PIRL9, RGP2, RKD5, ROPGEF1, rps15ae, RRTF1, SAMTL, SEC, SLD1, SOS1, TOZ,
TUA2, TUA6, UVI4, WRKY12, WRKY43, WRKY51, WRKY7, YSL6

Targets with a motif in a conserved element (322):
AT3G11930, EXO70H4, AT1G18940, AT1G20670, NAP1;4, AT3G58640, AOX1A, COL5, AT2G45910, LPPgamma, AT2G22530, AT1G19660, AT3G13740, AT1G69330, RPL23AA, AT5G47180, AT5G49120, RHL2, GBF2, FBH3, AT1G63720, PRP40C, BGAL16, AT1G18900, AT5G01320,
BBX27, MYB77, AT4G03200, AT1G57600, IRX14-L, AT5G53710, AT3G12320, PSAE-2, AT4G21020, PP2CA, ARF16, AT1G69340, AT5G22580, PDV1, IMPA-9, MFP1, PUB26, AT4G38670, AT2G03290, AT4G23103, AT1G25240, PUB29, IPK2a, HSC70-1, CH1,
AT5G05480, AT1G76220, AT5G67220, SS4, CNGC15, LGT8, AT5G11620, AT5G66080, AT1G68440, AT3G57890, AT1G77680, RLP29, ERF15, TSPO, SYP23, AT2G17360, AT5G07315, AT2G37240, AT1G77090, BTS, NAC014, AT4G16146, EPC1, AT1G20110, AtS40-3,
MIR164b, A/N-InvB, TKI1, UBC18, AT5G51812, MYB83, AT5G15265, PRR7, AT1G01500, AT5G47900, SMO2-2, INT1, AT3G11150, SDH2-3, AT1G76240, AT1G77420, dNK, SPDS1, AT1G62863, AT2G39170, AT1G33612, AT5G65920, AT3G08640, AT3G48660, SAL1,
AT1G79090, AT4G16155, SRF4, MIR164a, AT5G60000, CSLG1, AT3G60690, AT4G33467, AT4G13590, AT5G40250, MTP11, AT3G23570, TPR15, AT3G52230, NF-YB8, MKK9, AT3G60340, AT3G58060, AT4G11730, AT2G38025, GAUT3, AT1G05340, AT5G13400, Lhca6, AT1G67856,
LHCA4, GRF3, CAC3, AT5G50100, TTG2, SPT, HIPP27, AT2G29070, AT2G46550, LCD1, NAC019, VRN5, SAUR36, PLS, AT1G64470, PP2A-2, VPS41, AT4G37850, NUDX19, AT2G38900, ATB' ALPHA, GLYI7, AT2G45685, XERO1, UBQ10,
AT3G49810, AT2G29020, MYB12, AT1G65570, PP2CG1, AT3G53040, AT3G09570, IAA30, AT3G10260, AT5G13240, SKP2A, RPE, MIR164c, AT4G14270, AT2G17350, PSB28, ERF12, AT2G40120, TZP, TRM10, AT1G72100, MIR858a, RGLG3, NTMC2T6.2, APC3,
AT1G49610, AT4G18230, AT2G38000, AT5G61830, AT5G66800, AT2G16245, ARPC3, RKD4, AT2G38610, AT5G16800, WIP3, ROC5, AT1G16220, AT2G42920, AT4G17720, AT4G23050, NAD-ME2, nad6, ZF14, JAZ3, HRB1, RAD23A, COL2, UVI4-LIKE, CBL9,
ENOC, OEP6, CPL2, AT1G18360, RNR2A, AT3G52220, TOPP3, GolS1, AT1G27461, AT3G16010, AT3G02480, BUB3.1, AT4G18810, AT2G45434, AT5G14500, AT1G27990, AT4G17560, ATCG00450, ATAF1, CHR4, AT2G20250, AT5G55135, GBF1, AT3G10250, LGT9,
ATCG00460, AT1G21975, ATOEP16-2, SP1L4, HTA7, STZ, AT5G02730, TUB7, BMY3, AT3G02390, BUG22, AT1G33290, SMO2-1, AT5G08110, AOC2, SK13, GT72B1, AT4G17420, AT1G71090, AT1G15740, EDA12, HVA22D, HAC12, AT4G29090, AT5G66090,
TUA4, AT3G51470, FC2, AT5G19120, AT3G13130, AT2G39860, ABCC14, M10, AT3G48810, AT3G60410, COR27, CRR2, TFIIIA, AT4G39404, AT1G79100, GSL1, RNEE/G, AT1G19140, AT1G20100, FHL, AT1G32410, TBL22, AT1G79630, AT1G65690, AT3G56370,
AT5G05965, ERD9, PYL2, AT5G57310, rpl16, ATAF2, SAC9, MIPS1, CESA10, ALG3, AT5G64710, AT4G12130, LpxA, TPS2, AOC3, AT1G27670, AT1G03687, AT3G59780, AT3G46450, AT3G15780, TH1, TAS3b, AT3G45230, AT1G67792, AT1G71080,
AT5G53270, ADK, Hrd1B, VPS35A, AT1G19490, AT3G04470, AAPT1, AT3G15520, MUR3, NCED5, AT5G61820, PHS2, PAA1, AT3G48800, AT2G46000, AT5G50360, AT2G44660, AT3G20720, LOG4, NOXY2, AT4G01575, AT4G14900
